Organism: Moritella yayanosii. Proteins placed by automatic annotation (unreviewed entries).

Sub-pathway: D-ribose 5-phosphate from beta-D-ribopyranose
Step 1 of 2: D-ribose pyranase (EC 5.4.99.62). Genes: rbsD (MORIYA_3741, A0A330LTV6)
  beta-D-ribopyranose = beta-D-ribofuranose [RHEA:25432]
Step 2 of 2: ribokinase (EC 2.7.1.15). Genes: rbsK (MORIYA_3745, A0A330LT86)
  D-ribose + ATP = D-ribose 5-phosphate + ADP + H(+) [RHEA:13697]

Pathway: D-ribose degradation (carbohydrate metabolism) in Moritella yayanosii.
